Carbohydrate-active enzymes of one genome, by CAZy family (locus or protein name [GenBank protein]).
Glycoside Hydrolases (GH) in 87 proteins; GlycosylTransferases (GT) in 30 proteins; Carbohydrate Esterases (CE) in 3 proteins; Carbohydrate-Binding Modules (CBM) in 12 proteins

GH1
  J7M36_00605 [QTL79852.1]
GH2
  J7M36_10130 [QTL79686.1]
  J7M36_09700 [QTL79613.1]
  J7M36_07535 [QTL79241.1]
  J7M36_00625 [QTL79856.1]
  J7M36_06190 [QTL78998.1]
  J7M36_09660 [QTL79605.1]
  J7M36_01050 [QTL79929.1]
GH3
  J7M36_10140 [QTL80839.1]
  J7M36_10385 [QTL79724.1]
  J7M36_00980 [QTL79920.1]
  J7M36_06195 [QTL78999.1]
  J7M36_07610 [QTL79253.1]
  J7M36_10380 [QTL79723.1]
  J7M36_06185 [QTL78997.1]
  J7M36_09810 [QTL79633.1]
  J7M36_02500 [QTL80181.1]
  J7M36_07695 [QTL79269.1]
  J7M36_10410 [QTL79726.1]
  J7M36_07675 [QTL80798.1]
  J7M36_07960 [QTL79308.1]
  J7M36_01040 [QTL79927.1]
GH5
  J7M36_09795 [QTL79631.1]
  J7M36_07710 [QTL79272.1]
  J7M36_07705 [QTL79271.1]
GH5+CBM46
  J7M36_09800 [QTL80832.1]
GH13
  J7M36_10070 [QTL79674.1]
  J7M36_00530 [QTL79839.1]
  J7M36_01745 [QTL80050.1]
  J7M36_10190 [QTL79692.1]
  J7M36_10000 [QTL79663.1]
  J7M36_00540 [QTL79841.1]
  J7M36_08925 [QTL79477.1]
  J7M36_02905 [QTL80248.1]
  J7M36_10100 [QTL79680.1]
  J7M36_10195 [QTL80841.1]
GH13+CBM41+CBM41+CBM48+GH13
  J7M36_04470 (PulA) [QTL80526.1]
GH25
  J7M36_09340 [QTL79551.1]
GH26
  J7M36_09730 [QTL79618.1]
GH26+CBM23+CBM23
  J7M36_06375 [QTL79031.1]
GH27
  J7M36_09570 (fragment) [QTL80829.1]
GH29
  J7M36_09815 [QTL79634.1]
GH30
  J7M36_07715 [QTL79273.1]
GH31
  J7M36_04585 [QTL80545.1]
  J7M36_09805 (YicI) [QTL79632.1]
  J7M36_09940 [QTL80834.1]
  J7M36_09845 (YicI) [QTL79640.1]
GH32
  J7M36_07335 [QTL79206.1]
  J7M36_10055 [QTL79672.1]
GH36
  J7M36_00655 [QTL79862.1]
  J7M36_01075 [QTL79934.1]
  J7M36_02395 [QTL80160.1]
  J7M36_09610 [QTL79596.1]
  J7M36_10240 [QTL79701.1]
GH39
  J7M36_02385 (fragment) [QTL80159.1]
GH42
  J7M36_03040 [QTL80274.1]
  J7M36_07730 [QTL79276.1]
  J7M36_09785 [QTL79629.1]
  J7M36_08520 [QTL79411.1]
GH43
  J7M36_01120 [QTL80714.1]
  J7M36_01125 [QTL79942.1]
  J7M36_02765 [QTL80224.1]
  J7M36_09635 [QTL79600.1]
  J7M36_01130 [QTL79943.1]
  J7M36_01140 [QTL79945.1]
  J7M36_09630 (fragment) [QTL79599.1]
  J7M36_06180 [QTL78996.1]
  J7M36_07970 [QTL79310.1]
  J7M36_09580 [QTL79590.1]
  J7M36_00640 [QTL79859.1]
GH43+CBM91
  J7M36_07700 [QTL79270.1]
  J7M36_02790 [QTL80228.1]
  J7M36_09790 [QTL79630.1]
GH51
  J7M36_09565 [QTL79588.1]
GH53+GH53
  J7M36_09305 [QTL79545.1]
GH77
  J7M36_02040 (MalQ) [QTL80097.1]
  J7M36_10075 (MalQ) [QTL79675.1]
GH78
  J7M36_00785 [QTL79884.1]
GH94
  J7M36_09735 [QTL79619.1]
GH125
  J7M36_06695 [QTL79089.1]
GH127
  J7M36_09620 [QTL80830.1]
GH172
  J7M36_10020 [QTL79665.1]
  J7M36_09870 [QTL79645.1]
GT1
  J7M36_08365 (fragment) [QTL79383.1]
  J7M36_08360 (fragment) [QTL79382.1]
GT2
  J7M36_08355 [QTL79381.1]
  J7M36_09325 [QTL79548.1]
  J7M36_08320 [QTL79374.1]
  J7M36_08345 [QTL79379.1]
  J7M36_09255 [QTL79536.1]
  J7M36_08170 [QTL79347.1]
  J7M36_09215 [QTL79528.1]
  J7M36_00875 [QTL79901.1]
  J7M36_09230 [QTL79531.1]
  J7M36_02670 [QTL80206.1]
  J7M36_09250 [QTL79535.1]
  J7M36_09195 [QTL79525.1]
  J7M36_02660 [QTL80204.1]
  J7M36_09300 [QTL79544.1]
  J7M36_09260 [QTL79537.1]
GT4
  J7M36_03385 [QTL80331.1]
  J7M36_09205 [QTL79527.1]
  J7M36_05190 [QTL80655.1]
  J7M36_04715 (GlgA) [QTL80571.1]
GT28
  J7M36_07030 [QTL79151.1]
GT35
  J7M36_00150 [QTL79769.1]
GT39
  J7M36_09725 [QTL80831.1]
GT51
  J7M36_08185 [QTL79350.1]
  J7M36_01160 [QTL79949.1]
GT119
  J7M36_07035 [QTL79152.1]
  J7M36_00205 [QTL79780.1]
GT125
  J7M36_09220 [QTL79529.1]
GTnc
  J7M36_04155 [QTL80471.1]
CE2
  J7M36_00600 [QTL79851.1]
CE4
  J7M36_00440 [QTL79821.1]
CE9
  J7M36_09405 (NagA) [QTL79563.1]
CBM48+GH13
  J7M36_04190 (GlgB) [QTL80477.1]
  J7M36_02055 (GlgX) [QTL80100.1]
  J7M36_09980 [QTL79660.1]
  J7M36_04300 (GlgX) [QTL80749.1]
CBM50
  J7M36_07095 [QTL79161.1]

This is Bifidobacterium dentium E7.